One subsystem of EMBL GEMs Microbacterium azadirachtae ARN176, a genome-scale metabolic model of Microbacterium azadirachtae ARN176: 23 reactions and 17 genes.
The model file names no subsystems; reactions are grouped by the subsystem or pathway that their identifiers have in BiGG, VMH, KEGG or MetaCyc, so a group may be only a fragment of its pathway.

1. Homoserine O trans acetylase, EC 2.3.1.31
   Acetyl-CoA + L-Homoserine <-> CoA + O Acetyl L homoserine  (cytosol)
   Genes: WP_045273915.1 or WP_082076444.1

2. O acetylhomoserine  thiol  lyase, EC 2.5.1.49
   Hydrogen sulfide + O Acetyl L homoserine -> Acetate + H+ + L-Homocysteine  (cytosol)
   Genes: WP_045272754.1 or WP_082076444.1

3. Adenosylhomocysteinase, EC 3.3.1.1
   S-Adenosyl-L-homocysteine + H2O <-> Adenosine + L-Homocysteine  (cytosol)
   Genes: WP_045273106.1

4. Cystathionine beta synthase, EC 4.2.1.22
   L-Homocysteine + L-Serine -> L-Cystathionine + H2O  (cytosol)
   Genes: WP_045271415.1

5. Cystathionine g lyase, EC 4.4.1.1
   L-Cystathionine + H2O -> 2-Oxobutanoate + L-Cysteine + Ammonium  (cytosol)
   Genes: WP_045272618.1

6. Metb1, EC 2.5.1.48
   L-Cysteine + O Acetyl L homoserine -> Acetate + L-Cystathionine + H+  (cytosol)
   Genes: WP_045272754.1

7. Cystathionine b-lyase, EC 4.4.1.8
   L-Cystathionine + H2O -> L-Homocysteine + Ammonium + Pyruvate  (cytosol)
   Genes: WP_045272244.1 or WP_045273913.1 or WP_082076841.1

8. Homocysteine S-methyltransferase, EC 2.1.1.10
   S-Adenosyl-L-methionine + L-Homocysteine -> S-Adenosyl-L-homocysteine + H+ + L-Methionine  (cytosol)
   Genes: WP_045271144.1 or WP_045272762.1

9. S-adenosylhomocysteine nucleosidase, EC 3.2.2.9
   S-Adenosyl-L-homocysteine + H2O -> Adenine + S-Ribosyl-L-homocysteine  (cytosol)
   Genes: WP_045272851.1

10. S-ribosylhomocysteine cleavage enzyme, EC 4.4.1.21
   S-Ribosyl-L-homocysteine -> 4,5-dihydroxy-2,3-pentanedione + L-Homocysteine  (cytosol)
   Genes: WP_045271165.1

11. 4,5-dihydroxy-2,3-pentanedione cyclization (spontaneous)
   4,5-dihydroxy-2,3-pentanedione -> (2R,4S)-2-methyl-2,4-dihydroxydihydrofuran-3-one  (cytosol)
   Genes: none (spontaneous)

12. (2R,4S)-2-methyl-2,3,3,4-tetrahydroxytetrahydrofuran synthesis (spontaneous)
   H2O + (2R,4S)-2-methyl-2,4-dihydroxydihydrofuran-3-one -> (2R,4S)-2-methyl-2,3,3,4-tetrahydroxytetrahydrofuran  (cytosol)
   Genes: none (spontaneous)

13. Homocysteine Methyltransferase, EC 2.1.1.10
   L-Homocysteine + S-Methyl-L-methionine -> H+ + 2 L-Methionine  (cytosol)

14. Methionine adenosyltransferase, EC 2.5.1.6
   ATP + H2O + L-Methionine -> S-Adenosyl-L-methionine + Phosphate + Diphosphate  (cytosol)
   Genes: WP_045273082.1

15. Methionine g lyase, EC 4.4.1.11
   H2O + L-Methionine -> 2-Oxobutanoate + Ammonium + Methanethiol  (cytosol)
   Genes: WP_045272754.1

16. Methionine oxidation (spontaneous)
   Hydrogen peroxide + L-Methionine -> H2O + L-Methionine Sulfoxide  (cytosol)
   Genes: none (spontaneous)

17. L-methionine-S-oxide reductase, EC 1.8.4.14
   L-Methionine Sulfoxide + Reduced thioredoxin -> H2O + L-Methionine + Oxidized thioredoxin  (cytosol)
   Genes: WP_045272431.1 or WP_045272432.1

18. Methionine oxidation 2 (spontaneous)
   Hydrogen peroxide + L-Methionine -> H2O + L-methionine-R-sulfoxide  (cytosol)
   Genes: none (spontaneous)

19. L-methionine-R-sulfoxide reductase, EC 1.8.4.14
   L-methionine-R-sulfoxide + Reduced thioredoxin -> H2O + L-Methionine + Oxidized thioredoxin  (cytosol)
   Genes: WP_045272431.1 or WP_045273474.1

20. O-succinylhomoserine lyase (L-cysteine), EC 2.5.1.48
   L-Cysteine + O-Succinyl-L-homoserine -> L-Cystathionine + H+ + Succinate  (cytosol)
   Genes: WP_045272618.1 or WP_045272754.1

21. Homoserine O-succinyltransferase, EC 2.3.1.46
   L-Homoserine + Succinyl-CoA -> CoA + O-Succinyl-L-homoserine  (cytosol)

22. O-succinylhomoserine lyase (H2S), EC 2.5.1.48
   Hydrogen sulfide + O-Succinyl-L-homoserine -> H+ + L-Homocysteine + Succinate  (cytosol)
   Genes: WP_045272618.1 or WP_045272754.1 or WP_082076444.1

23. O succinylhomoserine lyase  elimination   reversible, EC 4.2.99.9
   H2O + O-Succinyl-L-homoserine -> 2-Oxobutanoate + H+ + Ammonium + Succinate  (cytosol)
   Genes: WP_045272618.1 or WP_045272754.1

Genes: WP_045273106.1, WP_045272851.1, WP_045272754.1, WP_082076444.1, WP_045272618.1, WP_045272244.1, WP_045273913.1, WP_082076841.1, WP_045271415.1, WP_045271144.1, WP_045272762.1, WP_045273915.1, WP_045273082.1, WP_045272431.1, WP_045272432.1, WP_045273474.1, WP_045271165.1

Subsystem: Methionine Metabolism